MapMan bin: Cell division > mitochondrion/peroxisome binary fission > peroxisome fission > peroxisomal fission factor (PEX11)
Species: Physcomitrium patens
Database: MapMan bin assignment (MapMan store resource 542)
Identifier: 13.6.6.1
Parent bin: Cell division > mitochondrion/peroxisome binary fission > peroxisome fission

Genes assigned to this bin (6):
pp3c18_11990v3.1, pp3c19_20730v3.1, pp3c24_12360v3.1, pp3c26_4230v3.1, pp3c2_11370v3.1, pp3c3_15780v3.1
